2-deoxy-D-ribose 1-phosphate degradation in Sporolactobacillus laevolacticus DSM 442

Class: Carbohydrate degradation. Proteins placed by automatic annotation (unreviewed entries).

Sub-pathway: D-glyceraldehyde 3-phosphate and acetaldehyde from 2-deoxy-alpha-D-ribose 1-phosphate
Step 2 of 2: deoxyribose-phosphate aldolase (EC 4.1.2.4). Genes: deoC (P343_09420, V6IWZ8)
  2-deoxy-D-ribose 5-phosphate = D-glyceraldehyde 3-phosphate + acetaldehyde [RHEA:12821]
